UMP biosynthesis via de novo pathway in Pseudonocardia thermophila

Class: Pyrimidine metabolism. Proteins placed by automatic annotation (unreviewed entries).

Sub-pathway: (S)-dihydroorotate from bicarbonate
Step 1 of 3: carbamoyl-phosphate synthase (glutamine-hydrolyzing) (EC 6.3.5.5); glutaminase (EC 3.5.1.2). Genes: carA (SAMN05443637_101156, A0A1M6NBI4)
  hydrogencarbonate + L-glutamine + 2 ATP + H2O = carbamoyl phosphate + L-glutamate + 2 ADP + phosphate + 2 H(+) [RHEA:18633]
  L-glutamine + H2O = L-glutamate + NH4(+) [RHEA:15889]
Step 1 of 3: carbamoyl-phosphate synthase (glutamine-hydrolyzing) (EC 6.3.5.5); carbamoyl-phosphate synthase (ammonia) (EC 6.3.4.16). Genes: carB (SAMN05443637_101155, A0A1M6NBN7)
  hydrogencarbonate + L-glutamine + 2 ATP + H2O = carbamoyl phosphate + L-glutamate + 2 ADP + phosphate + 2 H(+) [RHEA:18633]
  hydrogencarbonate + NH4(+) + 2 ATP = carbamoyl phosphate + 2 ADP + phosphate + 2 H(+) [RHEA:18029]
Step 2 of 3: aspartate carbamoyltransferase (EC 2.1.3.2). Genes: pyrB (SAMN05443637_101158, A0A1M6NBU7)
  carbamoyl phosphate + L-aspartate = N-carbamoyl-L-aspartate + phosphate + H(+) [RHEA:20013]
Step 3 of 3: dihydroorotase (EC 3.5.2.3). Genes: pyrC (SAMN05443637_101157, A0A1M6NBK7)
  (S)-dihydroorotate + H2O = N-carbamoyl-L-aspartate + H(+) [RHEA:24296]

Sub-pathway: UMP from orotate
Step 1 of 2: orotate phosphoribosyltransferase (EC 2.4.2.10). Genes: pyrE (SAMN05443637_112191, A0A1M6VKL7)
  orotidine 5'-phosphate + diphosphate = orotate + 5-phospho-alpha-D-ribose 1-diphosphate [RHEA:10380]
Step 2 of 2: orotidine-5'-phosphate decarboxylase (EC 4.1.1.23). Genes: pyrF (SAMN05443637_101154, A0A1M6NBK9)
  orotidine 5'-phosphate + H(+) = UMP + CO2 [RHEA:11596]

Not placed at a step:
Other members. Genes: SAMN05443637_101136 (A0A1M6NAH4)
